Myl11
Organism: Rattus norvegicus (translated from human by orthology)
Identifier: P04466
Protein name: Myosin regulatory light chain 11

Regulation collected from pathway and interaction resources:
1. Signalling regulators without a cited paper, each activates Myl11: A6KHS0, Cdc42bpa, Mylk, Mylk3, Ppp1r12a, Prkcd [Wang]; Rock1, Rock2 [KEGG-MEDICUS, Wang]
2. Signalling regulators without a cited paper, each inhibits Myl11: Ppp1ca, Ppp1cb, Ppp1cc [Wang]